EMBL GEMs Demetria terragena DSM 11295: Arginine and proline metabolism
Organism: Demetria terragena DSM 11295
29 reactions and 29 genes.
The model file names no subsystems; reactions are grouped by the subsystem or pathway that their identifiers have in BiGG, VMH, KEGG or MetaCyc, so a group may be only a fragment of its pathway.

reaction | equation | compartment | EC | gene rule | PMID
ACODA: Acetylornithine deacetylase | N2-Acetyl-L-ornithine + H2O => Acetate + Ornithine | cytosol | 3.5.1.16 | WP_018155435.1 or WP_018157637.1 | -
OCBT: Ornithine carbamoyltransferase | Carbamoyl phosphate + Ornithine <=> L-Citrulline + H+ + Phosphate | cytosol | 2.1.3.3 | WP_018155212.1 | -
ARGSS: Argininosuccinate synthase | L-Aspartate + ATP + L-Citrulline => AMP + N(omega)-(L-Arginino)succinate + H+ + Diphosphate | cytosol | 6.3.4.5 | WP_018155671.1 | -
ARGSL: Argininosuccinate lyase | N(omega)-(L-Arginino)succinate <=> L-Arginine + Fumarate | cytosol | 4.3.2.1 | WP_018155214.1 or WP_018155671.1 | -
ARUH: L Arginine pyruvate transaminase | L-Arginine + Pyruvate <=> L-Alanine + 2-Oxoarginine | cytosol | 2.6.1.84 | - | -
OARGDC: Oxoarginine decarboxylase | H+ + 2-Oxoarginine => CO2 + 4-Guanidinobutanal | cytosol | 4.1.1.75 | WP_018156802.1 | -
GDBTALDH: 4 Guanidinobutanoate | H2O + NAD+ + 4-Guanidinobutanal => 2 H+ + NADH + 4 Guanidinobutanoate | cytosol | 1.2.1.54 | - | -
GUDBUTNAH: 4-Guanidinobutanoate amidinohydrolase | H2O + 4 Guanidinobutanoate => 4-Aminobutanoate + Urea | cytosol | 3.5.3.7 | WP_083915628.1 | -
ABTA: 4-aminobutyrate transaminase | 4-Aminobutanoate + 2-Oxoglutarate => L-Glutamate + Succinic semialdehyde | cytosol | 2.6.1.19 | WP_018155430.1 or WP_018156470.1 | -
ACGS: N-acetylglutamate synthase | Acetyl-CoA + L-Glutamate => N-Acetyl-L-glutamate + CoA + H+ | cytosol | 2.3.1.1 | WP_018155209.1 or WP_018157135.1 | -
ACGK: Acetylglutamate kinase | N-Acetyl-L-glutamate + ATP => N-Acetyl-L-glutamyl 5-phosphate + ADP | cytosol | 2.7.2.8 | WP_018155210.1 | -
AGPR: N-acetyl-g-glutamyl-phosphate reductase | N-Acetyl-L-glutamate 5-semialdehyde + NADP+ + Phosphate <=> N-Acetyl-L-glutamyl 5-phosphate + H+ + NADPH | cytosol | 1.2.1.38 | WP_018155208.1 | -
ACOTA: Acetylornithine transaminase | N2-Acetyl-L-ornithine + 2-Oxoglutarate <=> N-Acetyl-L-glutamate 5-semialdehyde + L-Glutamate | cytosol | 2.6.1.11 | WP_018155211.1 or WP_018156470.1 | -
NACODA: N-acetylornithine deacetylase | N-Acetyl-L-glutamate 5-semialdehyde + H2O => Acetate + L-Glutamate 5-semialdehyde | cytosol | - | WP_018155435.1 or WP_018157637.1 | -
G5SADs: L-glutamate 5-semialdehyde dehydratase (spontaneous) | L-Glutamate 5-semialdehyde => 1-Pyrroline-5-carboxylate + H+ + H2O | cytosol | - | none (spontaneous) | -
P5CD: 1-pyrroline-5-carboxylate dehydrogenase | 1-Pyrroline-5-carboxylate + 2 H2O + NAD+ => L-Glutamate + H+ + NADH | cytosol | 1.5.1.12 | WP_018155565.1 | -
GLU5K: Glutamate 5-kinase | ATP + L-Glutamate => ADP + L-Glutamate 5-phosphate | cytosol | 2.7.2.11 | WP_083915454.1 | -
G5SD: Glutamate-5-semialdehyde dehydrogenase | L-Glutamate 5-phosphate + H+ + NADPH => L-Glutamate 5-semialdehyde + NADP+ + Phosphate | cytosol | 1.2.1.41 | WP_018155652.1 | -
G5SD2: Glutamate 5 semialdehyde dehydrogenase | L-Glutamate 5-phosphate + H+ + NADH => L-Glutamate 5-semialdehyde + NAD+ + Phosphate | cytosol | 1.2.1.41 | WP_018155652.1 | -
P5CR: Pyrroline-5-carboxylate reductase | 1-Pyrroline-5-carboxylate + 2 H+ + NADPH => NADP+ + L-Proline | cytosol | 1.5.1.2 | WP_018157078.1 | -
PROD2: Proline dehydrogenase | FAD + L-Proline => 1-Pyrroline-5-carboxylate + FADH2 + H+ | cytosol | 1.5.99.8 | WP_018155565.1 | -
P5CRx: Pyrroline-5-carboxylate reductase(nadh) | 1-Pyrroline-5-carboxylate + 2 H+ + NADH => NAD+ + L-Proline | cytosol | 1.5.99.8 | WP_018157078.1 | -
SSALx: Succinate-semialdehyde dehydrogenase (NAD) | H2O + NAD+ + Succinic semialdehyde => 2 H+ + NADH + Succinate | cytosol | 1.2.1.24 | WP_018156616.1 or WP_026181106.1 or WP_051080124.1 | -
SSALy: Succinate-semialdehyde dehydrogenase (NADP) | H2O + NADP+ + Succinic semialdehyde => 2 H+ + NADPH + Succinate | cytosol | 1.2.1.79 | WP_018156616.1 or WP_018157814.1 or WP_026181106.1 or WP_051080124.1 | -
ORNCD: Ornithine cyclodeaminase | Ornithine => Ammonium + L-Proline | cytosol | 4.3.1.12 | WP_018155830.1 or WP_018157904.1 | -
AMPTASEPG: Aminopeptidase (pro-gly) | H2O + L-Prolinylglycine => Glycine + L-Proline | cytosol | - | WP_018156219.1 | -
CBPS: Carbamoyl-phosphate synthase (glutamine-hydrolysing) | 2 ATP + L-Glutamine + H2O + Bicarbonate => 2 ADP + Carbamoyl phosphate + L-Glutamate + 2 H+ + Phosphate | cytosol | 6.3.5.5 | WP_018155707.1 or WP_018155708.1 | -
PTRCTA: Putrescine Transaminase | 2-Oxoglutarate + Putrescine => 4-Aminobutanal + L-Glutamate | cytosol | 2.6.1.82 | WP_018155430.1 | -
ABUTD: Aminobutyraldehyde dehydrogenase | 4-Aminobutanal + H2O + NAD+ => 4-Aminobutanoate + 2 H+ + NADH | cytosol | 1.2.1.3 | WP_018155242.1 or WP_018155302.1 | -

Genes: WP_018155430.1, WP_018156470.1, WP_018155242.1, WP_018155302.1, WP_018155210.1, WP_018155209.1, WP_018157135.1, WP_018155435.1, WP_018157637.1, WP_018155211.1, WP_018155208.1, WP_018156219.1, WP_018155214.1, WP_018155671.1, WP_018155707.1, WP_018155708.1, WP_018155652.1, WP_083915454.1, WP_083915628.1, WP_018156802.1, WP_018155212.1, WP_018155830.1, WP_018157904.1, WP_018155565.1, WP_018157078.1, WP_018156616.1, WP_026181106.1, WP_051080124.1, WP_018157814.1